Organism: Beta vulgaris subsp. vulgaris
Source: MapMan bin assignment (MapMan store resource 534)

Glucosinolate biosynthesis (6):
bv8_191780_xjma, bv9_219010_xzer, bv9_221940_cjwp, bv_006300_zicc, bv_006310_uzha, bv_006600_qtrf

Glucosinolate degradation (1):
bv7_170820_gjwy

MapMan bin: Clade-specific metabolism > Brassicaceae
Identifier: 30.1
Parent bin: Clade-specific metabolism
Child terms with annotated genes: Clade-specific metabolism > Brassicaceae > glucosinolate biosynthesis (6); Clade-specific metabolism > Brassicaceae > glucosinolate degradation (1)
